Coenzyme metabolism > iron-sulfur cluster assembly machinery > cytosolic CIA system > assembly phase > electron donor complex
Panicum hallii, MapMan bin assignment (PLAZA 5.0)

Identifier: 7.11.3.1.1
Parent bin: Coenzyme metabolism > iron-sulfur cluster assembly machinery > cytosolic CIA system > assembly phase
Child terms with annotated genes: Coenzyme metabolism > iron-sulfur cluster assembly machinery > cytosolic CIA system > assembly phase > electron donor complex > component DRE2 (2); Coenzyme metabolism > iron-sulfur cluster assembly machinery > cytosolic CIA system > assembly phase > electron donor complex > component TAH18 (2)

Coenzyme metabolism > iron-sulfur cluster assembly machinery > cytosolic CIA system > assembly phase > electron donor complex > component DRE2 (2):
- Pahal.1G419600
- Pahal.7G335300

Coenzyme metabolism > iron-sulfur cluster assembly machinery > cytosolic CIA system > assembly phase > electron donor complex > component TAH18 (2):
- Pahal.5G170000
- Pahal.1G090000
